Mannose degradation

Organism: Oryza australiensis
Source: Plant Reactome R-OAU-1119595; GO: mannose catabolic process (GO:0019309)

Inferred computationally, by protein orthology, from the curated rice pathway; names of forms and residue numbers follow that pathway's proteins.

Part of: Carbohydrate metabolism

Steps in order:

Step 1. Mannokinase
Equation: Man + ATP => Man6P + ADP
Compartment: cytosol
Catalysed by: AuLcomp26572_c0_seq1, mannokinase activity (EC 2.7.1.7)
Where:
  Man = D-mannopyranose
  Man6P = D-mannopyranose 6-phosphate(2-)
Followed by: step 2
Leads on, in another pathway, to: Conversion of M6P to M1P (in GDP-mannose metabolism); Conversion of F6P to M6P (in GDP-mannose metabolism)

Step 2. mannose-6-phosphate->fructose-6-phosphate
Equation: Man6P => Fru(6)P
Compartment: cytosol
Where:
  Fru(6)P = beta-D-fructofuranose 6-phosphate(2-)
Follows, from another pathway: Conversion of G6P to F6P (in Ascorbate biosynthesis)

Members (1): AuLcomp26572_c0_seq1